MapMan bin: Protein homeostasis > ubiquitin-proteasome system > ubiquitin-fold protein conjugation > RUB/NEDD8 conjugation (neddylation)
Species: Actinidia chinensis
Database: MapMan bin assignment (PLAZA 5.0)
Identifier: 19.2.2.3
Parent bin: Protein homeostasis > ubiquitin-proteasome system > ubiquitin-fold protein conjugation
Child terms with annotated genes: Protein homeostasis > ubiquitin-proteasome system > ubiquitin-fold protein conjugation > RUB/NEDD8 conjugation (neddylation) > ubiquitin-fold protein (RUB) (1); Protein homeostasis > ubiquitin-proteasome system > ubiquitin-fold protein conjugation > RUB/NEDD8 conjugation (neddylation) > RUB activating E1 heterodimer (2); Protein homeostasis > ubiquitin-proteasome system > ubiquitin-fold protein conjugation > RUB/NEDD8 conjugation (neddylation) > RUB conjugation E2 protein (RCE1) (3); Protein homeostasis > ubiquitin-proteasome system > ubiquitin-fold protein conjugation > RUB/NEDD8 conjugation (neddylation) > RUB ligase E3 activities (8)

Protein homeostasis > ubiquitin-proteasome system > ubiquitin-fold protein conjugation > RUB/NEDD8 conjugation (neddylation) > ubiquitin-fold protein (RUB) (1):
Actinidia07372

Protein homeostasis > ubiquitin-proteasome system > ubiquitin-fold protein conjugation > RUB/NEDD8 conjugation (neddylation) > RUB activating E1 heterodimer (2):
- Actinidia23503
- Actinidia27265

Protein homeostasis > ubiquitin-proteasome system > ubiquitin-fold protein conjugation > RUB/NEDD8 conjugation (neddylation) > RUB conjugation E2 protein (RCE1) (3):
Actinidia12107, Actinidia17826, Actinidia38022

Protein homeostasis > ubiquitin-proteasome system > ubiquitin-fold protein conjugation > RUB/NEDD8 conjugation (neddylation) > RUB ligase E3 activities (8):
- Actinidia12763
- Actinidia24665
- Actinidia24722
- Actinidia26021
- Actinidia37130
- Actinidia38483
- Actinidia30225
- Actinidia29936
